Pathway: Nucleotide excision repair - Selenomonas sputigena
KEGG pathway ssg03420
Organism: Selenomonas sputigena (Prokaryotes > Bacteria > other Bacillota > Selenomonas)
Genes are placed on KEGG's reference pathway by orthology. The organism may not use every step.
Class: Genetic Information Processing > Replication and repair

Nucleotide excision repair (NER) is a mechanism to recognize and repair bulky DNA damage caused by compounds, environmental carcinogens, and exposure to UV-light. In humans hereditary defects in the NER pathway are linked to at least three diseases: xeroderma pigmentosum (XP), Cockayne syndrome (CS), and trichothiodystrophy (TTD). The repair of damaged DNA involves at least 30 polypeptides within two different sub-pathways of NER known as transcription-coupled repair (TCR-NER) and global genome repair (GGR-NER). TCR refers to the expedited repair of lesions located in the actively transcribed strand of genes by RNA polymerase II (RNAP II). In GGR-NER the first step of damage recognition involves XPC-hHR23B complex together with XPE complex (in prokaryotes, uvrAB complex). The following steps of GGR-NER and TCR-NER are similar.

## Genes
* Selsp_0878: transcription-repair coupling factor [K03723; EC 5.6.2.4]
* Selsp_1792: excinuclease ABC, A subunit [K03701]
* Selsp_0871: excinuclease ABC, B subunit [K03702]
* Selsp_0619: UvrABC system protein C [K03703]
* Selsp_1139: ATP-dependent DNA helicase PcrA [K03657; EC 5.6.2.4]
* Selsp_1140: DNA ligase, NAD-dependent [K01972; EC 6.5.1.2]
